L-isoleucine biosynthesis in Paracoccidioides brasiliensis

Class: Amino-acid biosynthesis. Proteins placed by automatic annotation (unreviewed entries).

Sub-pathway: 2-oxobutanoate from L-threonine
Step 1 of 1: threonine ammonia-lyase (EC 4.3.1.19). Genes: PADG_03047 (C1G792)
  L-threonine = 2-oxobutanoate + NH4(+) [RHEA:22108]

Sub-pathway: L-isoleucine from 2-oxobutanoate
Step 1 of 4: acetolactate synthase (EC 2.2.1.6). Genes: PADG_11114 (A0A0A0HX63)
  2 pyruvate + H(+) = (2S)-2-acetolactate + CO2 [RHEA:25249]
Step 2 of 4: ketol-acid reductoisomerase (NADP(+)) (EC 1.1.1.86); ketol-acid reductoisomerase [NAD(P)(+)] (EC 1.1.1.383). Genes: PADG_06429 (C1GGJ2)
  (2R)-2,3-dihydroxy-3-methylbutanoate + NADP(+) = (2S)-2-acetolactate + NADPH + H(+) [RHEA:22068]
  (2R,3R)-2,3-dihydroxy-3-methylpentanoate + NADP(+) = (S)-2-ethyl-2-hydroxy-3-oxobutanoate + NADPH + H(+) [RHEA:13493]
Step 3 of 4: dihydroxy-acid dehydratase (EC 4.2.1.9). Genes: PADG_07609 (C1GK23)
  (2R)-2,3-dihydroxy-3-methylbutanoate = 3-methyl-2-oxobutanoate + H2O [RHEA:24809]
  (2R,3R)-2,3-dihydroxy-3-methylpentanoate = (S)-3-methyl-2-oxopentanoate + H2O [RHEA:27694]
Step 3 of 4: dihydroxy-acid dehydratase (EC 4.2.1.9). Genes: PADG_07241 (C1GJ05)
  (2R,3R)-2,3-dihydroxy-3-methylpentanoate = (S)-3-methyl-2-oxopentanoate + H2O [RHEA:27694]
  (2R)-2,3-dihydroxy-3-methylbutanoate = 3-methyl-2-oxobutanoate + H2O [RHEA:24809]

Not placed at a step:
Other members. Genes: PADG_08304 (C1GLR3)
